Cysteine and methionine metabolism - Apis laboriosa (Himalayan honeybee)
KEGG pathway alab00270
Organism: Apis laboriosa (Himalayan honeybee) (Eukaryotes > Animals > Insects > Hymenoptera)
Projected from a reference pathway through KEGG orthologs, so not all of it need apply to this organism.
Class: Metabolism > Amino acid metabolism

Cysteine and methionine are sulfur-containing amino acids. Cysteine is synthesized from serine through different pathways in different organism groups. In bacteria and plants, cysteine is converted from serine (via acetylserine) by transfer of hydrogen sulfide. In animals, methionine-derived homocysteine is used as sulfur source and its condensation product with serine (cystathionine) is converted to cysteine. Cysteine is metabolized to pyruvate in multiple routes. Methionine is an essential amino acid, which animals cannot synthesize. In bacteria and plants, methionine is synthesized from aspartate. S-Adenosylmethionine (SAM), synthesized from methionine and ATP, is a methyl group donor in many important transfer reactions including DNA methylation for regulation of gene expression. SAM may also be used to regenerate methionine in the methionine salvage pathway.

Methionine degradation (module M00035, complete in this genome)
Step 1: L-Methionine => S-Adenosyl-L-methionine. Orthophosphate + Diphosphate + S-Adenosyl-L-methionine <=> ATP + L-Methionine + H2O (R00177, EC 2.5.1.6). Catalysed by S-adenosylmethionine synthetase: Sam-S (122719090).
Step 2: S-Adenosyl-L-methionine => S-Adenosyl-L-homocysteine. S-Adenosyl-L-methionine + DNA cytosine <=> S-Adenosyl-L-homocysteine + 5-Methylcytosine in DNA (R04858, EC 2.1.1.37). Catalysed by DNA (cytosine-5)-methyltransferase 1: 122710453, Dnmt1a (122714292); DNA (cytosine-5)-methyltransferase 3B: Dnmt3 (122720025).
Step 3: S-Adenosyl-L-homocysteine => L-Homocysteine. S-Adenosyl-L-homocysteine + H2O <=> Adenosine + L-Homocysteine (R00192, EC 3.13.2.1). Catalysed by adenosylhomocysteinase: Ahcy (122717935), 122719482.
Step 4: L-Serine + L-Homocysteine => L-Cystathionine. L-Serine + L-Homocysteine <=> L-Cystathionine + H2O (R01290, EC 4.2.1.22). Catalysed by cystathionine beta-synthase: Cbs (122712463).

Methionine salvage pathway (module M00034, partly present)
Step 1: L-Methionine => S-Adenosyl-L-methionine. Reaction R00177 (Sam-S), as in step 1 of module M00035.
Step 2: S-Adenosyl-L-methionine => S-Adenosylmethioninamine. S-Adenosyl-L-methionine + H+ <=> S-Adenosylmethioninamine + CO2 (R00178, EC 4.1.1.50). Catalysed by S-adenosylmethionine decarboxylase: SamDC (122714195).
Step 3: S-Adenosylmethioninamine => 5'-Methylthioadenosine. S-Adenosylmethioninamine + Putrescine <=> 5'-Methylthioadenosine + Spermidine (R01920, EC 2.5.1.16). Catalysed by spermidine synthase: SpdS (122712113).
Step 4: 5'-Methylthioadenosine => 5-Methylthio-D-ribose. Reaction R01401. No gene is listed for this step.
Step 5: 5-Methylthio-D-ribose => S-Methyl-5-thio-D-ribose 1-phosphate. Reaction R04143. No gene is listed for this step.
  Alternative to steps 4-5: 5'-Methylthioadenosine => S-Methyl-5-thio-D-ribose 1-phosphate. 5'-Methylthioadenosine + Orthophosphate <=> Adenine + S-Methyl-5-thio-D-ribose 1-phosphate (R01402, EC 2.4.2.28). Catalysed by 5'-methylthioadenosine phosphorylase: 122715000.
Step 6: S-Methyl-5-thio-D-ribose 1-phosphate <=> S-Methyl-5-thio-D-ribulose 1-phosphate (R04420, EC 5.3.1.23). Catalysed by methylthioribose-1-phosphate isomerase: 122716268.
Step 7: S-Methyl-5-thio-D-ribulose 1-phosphate => 2,3-Diketo-5-methylthiopentyl-1-phosphate. S-Methyl-5-thio-D-ribulose 1-phosphate <=> 2,3-Diketo-5-methylthiopentyl-1-phosphate + H2O (R07392, EC 4.2.1.109). Catalysed by methylthioribulose-1-phosphate dehydratase: 122715835.
Step 8: 2,3-Diketo-5-methylthiopentyl-1-phosphate => 2-Hydroxy-3-keto-5-methylthiopentenyl-1-phosphate. Reaction R07393. No gene is listed for this step.
Step 9: 2-Hydroxy-3-keto-5-methylthiopentenyl-1-phosphate => 1,2-Dihydroxy-5-(methylthio)pent-1-en-3-one. Reaction R07394. No gene is listed for this step.
Step 10: 1,2-Dihydroxy-5-(methylthio)pent-1-en-3-one => 4-Methylthio-2-oxobutanoic acid. 1,2-Dihydroxy-5-(methylthio)pent-1-en-3-one + Oxygen <=> 4-Methylthio-2-oxobutanoic acid + Formate (R07364, EC 1.13.11.54). Catalysed by 1,2-dihydroxy-3-keto-5-methylthiopentene dioxygenase: Adi1 (122713839).
Step 11: 4-Methylthio-2-oxobutanoic acid => L-Methionine. 4-Methylthio-2-oxobutanoic acid + L-Glutamate <=> L-Methionine + 2-Oxoglutarate (R07396, EC 2.6.1.5). Catalysed by tyrosine aminotransferase: Tat (122713097).

Further reactions
  L-Cystathionine => L-Homocysteine. L-Cystathionine + H2O <=> L-Homocysteine + Ammonia + Pyruvate (R01286, EC 4.4.1.13). Catalysed by kynurenine---oxoglutarate transaminase / cysteine-S-conjugate beta-lyase / glutamine---phenylpyruvate transaminase: Kyat (122720220).
  L-Cystathionine <=> L-Cysteine. L-Cystathionine + H2O <=> L-Cysteine + Ammonia + 2-Oxobutanoate (R01001, EC 4.4.1.1). Catalysed by cystathionine gamma-lyase: Cth (122720850).
  S-Adenosyl-L-methionine => S-Adenosyl-L-homocysteine. S-Adenosyl-L-methionine + Glycine <=> S-Adenosyl-L-homocysteine + Sarcosine (R00367, EC 2.1.1.20). Catalysed by glycine N-methyltransferase: Gnmt (122718069).
  S-Adenosylmethioninamine => 5'-Methylthioadenosine. S-Adenosylmethioninamine + Spermidine <=> 5'-Methylthioadenosine + Spermine (R02869, EC 2.5.1.22). Catalysed by spermine synthase: Sms (122715767).
  1,2-Dihydroxy-5-(methylthio)pent-1-en-3-one => 3-(Methylthio)propanoate. 1,2-Dihydroxy-5-(methylthio)pent-1-en-3-one + Oxygen <=> 3-(Methylthio)propanoate + Formate + CO (R07363, EC 1.13.11.53). Catalysed by 1,2-dihydroxy-3-keto-5-methylthiopentene dioxygenase: Adi1.
  L-Homocysteine => L-Methionine. S-Methyl-L-methionine + L-Homocysteine <=> 2 L-Methionine (R11063, EC 2.1.1.10). Catalysed by homocysteine S-methyltransferase: 122713592, 122713607.
  2-Oxobutanoate <=> (S)-2-Aminobutanoate. (S)-2-Aminobutanoate + 2-Oxoglutarate <=> 2-Oxobutanoate + L-Glutamate (R10991, EC 2.6.1.42). Catalysed by branched-chain amino acid aminotransferase: Bcat (122718700).
  (S)-2-Aminobutanoate => gamma-L-Glutamyl-L-2-aminobutyrate. ATP + L-Glutamate + (S)-2-Aminobutanoate <=> ADP + Orthophosphate + gamma-L-Glutamyl-L-2-aminobutyrate (R10993, EC 6.3.2.2). Catalysed by glutamate---cysteine ligase catalytic subunit: Gclc (122716527); glutamate---cysteine ligase regulatory subunit: Gclm (122714404).
  gamma-L-Glutamyl-L-2-aminobutyrate => Ophthalmate. ATP + gamma-L-Glutamyl-L-2-aminobutyrate + Glycine <=> ADP + Orthophosphate + Ophthalmate (R10994, EC 6.3.2.3). Catalysed by glutathione synthase: 122715118, 122715632.
  2-Oxobutanoate <=> (S)-2-Aminobutanoate. L-Alanine + 2-Oxobutanoate <=> Pyruvate + (S)-2-Aminobutanoate (R10992, EC 2.6.1.44). Catalysed by alanine-glyoxylate transaminase / (R)-3-amino-2-methylpropionate-pyruvate transaminase: 122718087.
  L-Cysteine <=> Pyruvate. L-Cysteine + H2O <=> Hydrogen sulfide + Pyruvate + Ammonia (R00782, EC 4.4.1.1, 4.4.1.13). Catalysed by kynurenine---oxoglutarate transaminase / cysteine-S-conjugate beta-lyase / glutamine---phenylpyruvate transaminase: Kyat; cystathionine gamma-lyase: Cth.
  L-Cysteine => 3-Sulfino-L-alanine. L-Cysteine + Oxygen <=> 3-Sulfino-L-alanine (R00893, EC 1.13.11.20). Catalysed by cysteine dioxygenase: 122716094.
  3-Sulfino-L-alanine => 3-Sulfinylpyruvate. 3-Sulfino-L-alanine + 2-Oxoglutarate <=> 3-Sulfinylpyruvate + L-Glutamate (R02619, EC 2.6.1.1). Catalysed by aspartate aminotransferase, cytoplasmic: Got1 (122713719); aspartate aminotransferase, mitochondrial: Got2 (122720214).
  Mercaptopyruvate => 3-Mercaptolactate. 3-Mercaptolactate + NAD+ <=> Mercaptopyruvate + NADH + H+ (R03104, EC 1.1.1.27). Catalysed by L-lactate dehydrogenase: 122710326, 122710327, 122710328, 122710334.
  L-Cysteine <=> Mercaptopyruvate. L-Cysteine + 2-Oxoglutarate <=> Mercaptopyruvate + Glutamate (R00896, EC 2.6.1.1). Catalysed by aspartate aminotransferase, cytoplasmic: Got1; aspartate aminotransferase, mitochondrial: Got2.
  L-Cysteate <=> 3-Sulfopyruvate. L-Cysteate + 2-Oxoglutarate <=> 3-Sulfopyruvate + L-Glutamate (R02433, EC 2.6.1.1). Catalysed by aspartate aminotransferase, cytoplasmic: Got1; aspartate aminotransferase, mitochondrial: Got2.
  L-Cystine => Thiocysteine. L-Cystine + H2O <=> Pyruvate + Ammonia + Thiocysteine (R02408, EC 4.4.1.1, 4.4.1.13). Catalysed by kynurenine---oxoglutarate transaminase / cysteine-S-conjugate beta-lyase / glutamine---phenylpyruvate transaminase: Kyat; cystathionine gamma-lyase: Cth.
  O-Phospho-L-serine <=> 3-Phosphonooxypyruvate. O-Phospho-L-serine + 2-Oxoglutarate <=> 3-Phosphonooxypyruvate + L-Glutamate (R04173, EC 2.6.1.52). Catalysed by phosphoserine aminotransferase: 122720332.
  3-Phosphonooxypyruvate <=> 3-Phospho-D-glycerate. 3-Phospho-D-glycerate + NAD+ <=> 3-Phosphonooxypyruvate + NADH + H+ (R01513, EC 1.1.1.95). Catalysed by D-3-phosphoglycerate dehydrogenase / 2-oxoglutarate reductase: 122711418.
  (2R)-3-Sulfolactate <=> 3-Sulfopyruvate. (2R)-3-Sulfolactate + NAD+ <=> 3-Sulfopyruvate + NADH + H+ (R07136, EC 1.1.1.37). Catalysed by malate dehydrogenase: 122711436, Mdh1 (122720043); malate dehydrogenase: Mdh2 (122710922), 122714110, 122714384.

Modules complete in this genome
  Methionine degradation (M00035)
  Cysteine biosynthesis, homocysteine + serine => cysteine (M00338)
